alpha-Linolenic acid metabolism - Afipia carboxidovorans OM4
KEGG pathway oco00592
Organism: Afipia carboxidovorans OM4 (Prokaryotes > Bacteria > Alphaproteobacteria > Afipia)
Projected from a reference pathway through KEGG orthologs, so not all of it need apply to this organism.
Class: Metabolism > Lipid metabolism

## Reactions
3-Oxo-OPC8-CoA => OPC6-CoA. OPC6-CoA + Acetyl-CoA <=> CoA + 3-Oxo-OPC8-CoA (R07891, EC 2.3.1.16). Catalysed by acetyl-CoA acyltransferase: fadA1 (OCA4_c06890).
3-Oxo-OPC6-CoA => OPC4-CoA. OPC4-CoA + Acetyl-CoA <=> CoA + 3-Oxo-OPC6-CoA (R07895, EC 2.3.1.16). Catalysed by acetyl-CoA acyltransferase: fadA1.
3-Oxo-OPC4-CoA => (+)-7-Isojasmonic acid CoA. (+)-7-Isojasmonic acid CoA + Acetyl-CoA <=> CoA + 3-Oxo-OPC4-CoA (R07899, EC 2.3.1.16). Catalysed by acetyl-CoA acyltransferase: fadA1.
